TGF-beta signaling pathway - Lineus longissimus (bootlace worm)
KEGG pathway llon04350
Organism: Lineus longissimus (bootlace worm) (Eukaryotes > Animals > other Protostomes > Ribbon worms)
The steps and any description are KEGG's general ones. This genome's genes are matched to them by orthology.
Class: Environmental Information Processing > Signal transduction

The transforming growth factor-beta (TGF-beta) family members, which include TGF-betas, activins and bone morphogenetic proteins (BMPs), are structurally related secreted cytokines found in species ranging from worms and insects to mammals. A wide spectrum of cellular functions such as proliferation, apoptosis, differentiation and migration are regulated by TGF-beta family members. TGF-beta family member binds to the Type II receptor and recruits Type I, whereby Type II receptor phosphorylates and activates Type I. The Type I receptor, in turn, phosphorylates receptor-activated Smads ( R-Smads: Smad1, Smad2, Smad3, Smad5, and Smad8). Once phosphorylated, R-Smads associate with the co-mediator Smad, Smad4, and the heteromeric complex then translocates into the nucleus. In the nucleus, Smad complexes activate specific genes through cooperative interactions with other DNA-binding and coactivator (or co-repressor) proteins.

Interactions and regulation (reference wiring, genes placed by orthology):
  135485552 [GREM] inhibits 135486882 [BMP2]/135485615 [BMP4]/135503259 [BMP6].
  135497191 [CHRD] inhibits 135486882 [BMP2]/135485615 [BMP4]/135503259 [BMP6].
  135483712 [NOG] inhibits 135486882 [BMP2]/135485615 [BMP4]/135503259 [BMP6].
  135502791 [FST] inhibits 135500587 [INHBC].

Genes:
  135497191: chordin-like [K04657]
  135483712: noggin-2-like [K04658]
  135485552: gremlin-2-like [K23318]
  135484841: left-right determination factor 2-like [K04668]
  135502791: follistatin-like isoform X1 [K04661]
  135486882: bone morphogenetic protein 7-like [K21283]
  135485615: bone morphogenetic protein 4-like [K04662]
  135503259: bone morphogenetic protein 7-like [K16620]
  135500560: thrombospondin type-1 domain-containing protein 4-like isoform X1 [K23377]
  135500587: inhibin beta [K22688]
